# Purine metabolism - Mycoplasmopsis verecunda
KEGG pathway mver00230
Organism: Mycoplasmopsis verecunda (Prokaryotes > Bacteria > Mycoplasmatota > Mycoplasmopsis)
The steps and any description are KEGG's general ones. This genome's genes are matched to them by orthology.
Class: Metabolism > Nucleotide metabolism

## Reactions
* Inosine <=> Hypoxanthine. Inosine + Orthophosphate <=> Hypoxanthine + alpha-D-Ribose 1-phosphate (R01863, EC 2.4.2.1). Catalysed by purine-nucleoside phosphorylase: deoD (SAM46_01625), deoD (SAM46_01630).
* AMP <=> ADP. ATP + AMP <=> 2 ADP (R00127, EC 2.7.4.3). Catalysed by adenylate kinase: SAM46_00420.
* GMP <=> GDP. ATP + GMP <=> ADP + GDP (R00332, EC 2.7.4.8). Catalysed by guanylate kinase: gmk (SAM46_00680).
* Guanosine <=> Guanine. Guanosine + Orthophosphate <=> Guanine + alpha-D-Ribose 1-phosphate (R02147, EC 2.4.2.1). Catalysed by purine-nucleoside phosphorylase: deoD.
* D-Ribose 5-phosphate => 5-Phospho-alpha-D-ribose 1-diphosphate. ATP + D-Ribose 5-phosphate <=> AMP + 5-Phospho-alpha-D-ribose 1-diphosphate (R01049, EC 2.7.6.1). Catalysed by ribose-phosphate pyrophosphokinase: SAM46_00735.
* 1-(5'-Phosphoribosyl)-5-amino-4-imidazolecarboxamide <=> 5-Amino-4-imidazolecarboxyamide. 1-(5'-Phosphoribosyl)-5-amino-4-imidazolecarboxamide + Diphosphate <=> 5-Amino-4-imidazolecarboxyamide + 5-Phospho-alpha-D-ribose 1-diphosphate (R04378, EC 2.4.2.7). Catalysed by adenine phosphoribosyltransferase: SAM46_02515.
* Hypoxanthine => IMP. IMP + Diphosphate <=> Hypoxanthine + 5-Phospho-alpha-D-ribose 1-diphosphate (R01132, EC 2.4.2.8). Catalysed by hypoxanthine phosphoribosyltransferase: hpt (SAM46_03245).
* Adenine <=> Deoxyadenosine. Deoxyadenosine + Orthophosphate <=> Adenine + 2-Deoxy-D-ribose 1-phosphate (R02557, EC 2.4.2.1). Catalysed by purine-nucleoside phosphorylase: deoD.
* dAMP <=> dADP. ATP + dAMP <=> ADP + dADP (R01547, EC 2.7.4.3). Catalysed by adenylate kinase: SAM46_00420.
* Deoxyinosine <=> Hypoxanthine. Deoxyinosine + Orthophosphate <=> Hypoxanthine + 2-Deoxy-D-ribose 1-phosphate (R02748, EC 2.4.2.1). Catalysed by purine-nucleoside phosphorylase: deoD.
* AMP <=> Adenine. AMP + Diphosphate <=> Adenine + 5-Phospho-alpha-D-ribose 1-diphosphate (R00190, EC 2.4.2.7). Catalysed by adenine phosphoribosyltransferase: SAM46_02515.
* Adenosine <=> Adenine. Adenosine + Orthophosphate <=> Adenine + alpha-D-Ribose 1-phosphate (R01561, EC 2.4.2.1). Catalysed by purine-nucleoside phosphorylase: deoD.
* Xanthine => Xanthosine 5'-phosphate. Xanthosine 5'-phosphate + Diphosphate <=> Xanthine + 5-Phospho-alpha-D-ribose 1-diphosphate (R02142, EC 2.4.2.8). Catalysed by hypoxanthine phosphoribosyltransferase: hpt.
* Xanthosine <=> Xanthine. Xanthosine + Orthophosphate <=> Xanthine + alpha-D-Ribose 1-phosphate (R02297, EC 2.4.2.1). Catalysed by purine-nucleoside phosphorylase: deoD.
* Guanine => GMP. GMP + Diphosphate <=> Guanine + 5-Phospho-alpha-D-ribose 1-diphosphate (R01229, EC 2.4.2.8). Catalysed by hypoxanthine phosphoribosyltransferase: hpt.
* dGMP <=> dGDP. ATP + dGMP <=> ADP + dGDP (R02090, EC 2.7.4.8). Catalysed by guanylate kinase: gmk.
* dZMP => dZDP. dZMP + ATP <=> dZDP + ADP (R12852, EC 2.7.4.8). Catalysed by guanylate kinase: gmk.
* Deoxyguanosine <=> Guanine. Deoxyguanosine + Orthophosphate <=> Guanine + 2-Deoxy-D-ribose 1-phosphate (R01969, EC 2.4.2.1). Catalysed by purine-nucleoside phosphorylase: deoD.
* alpha-D-Ribose 1-phosphate <=> D-Ribose 5-phosphate (R01057, EC 5.4.2.7). Catalysed by phosphopentomutase: SAM46_03345.
* 2',3'-Cyclic AMP => 3'-AMP. 2',3'-Cyclic AMP + H2O <=> 3'-AMP (R03537, EC 3.1.4.16). Catalysed by 2',3'-cyclic-nucleotide 2'-phosphodiesterase: SAM46_02870.
* 2',3'-Cyclic GMP => Guanosine 3'-phosphate. 2',3'-Cyclic GMP + H2O <=> Guanosine 3'-phosphate (R05135, EC 3.1.4.16). Catalysed by 2',3'-cyclic-nucleotide 2'-phosphodiesterase: SAM46_02870.

## Modules complete in this genome
* PRPP biosynthesis, ribose-5P => PRPP (M00005)
